# Protein biosynthesis > aminoacyl-tRNA synthetase activities

Organism: Erigeron canadensis
Source: MapMan bin assignment (PLAZA 5.0)

Protein biosynthesis > aminoacyl-tRNA synthetase activities > alanine-tRNA ligase (3):
ECA233G4820, ECA236G4276, ECA246G0614

Protein biosynthesis > aminoacyl-tRNA synthetase activities > histidine-tRNA ligase (2):
ECA238G1020, ECA238G2554

Protein biosynthesis > aminoacyl-tRNA synthetase activities > isoleucine-tRNA ligase (2):
- ECA234G4143
- ECA240G0962

Protein biosynthesis > aminoacyl-tRNA synthetase activities > leucine-tRNA ligase (4):
ECA234G4389, ECA236G1270, ECA236G3591, ECA246G0320

Protein biosynthesis > aminoacyl-tRNA synthetase activities > lysine-tRNA ligase (8):
ECA232G0930, ECA232G0950, ECA232G1539, ECA232G2806, ECA232G3679, ECA232G4564, ECA233G2592, ECA240G4268

Protein biosynthesis > aminoacyl-tRNA synthetase activities > methionine-tRNA ligase (4):
ECA247G2182 ECA233G0243 ECA232G2382 ECA238G2482

Protein biosynthesis > aminoacyl-tRNA synthetase activities > phenylalanine-tRNA ligase (2):
ECA233G2583, ECA232G2283

Protein biosynthesis > aminoacyl-tRNA synthetase activities > phenylalanine-tRNA ligase heterodimer (2):
- ECA240G1027
- ECA240G3266

Protein biosynthesis > aminoacyl-tRNA synthetase activities > proline-tRNA ligase (4):
- ECA236G4070
- ECA238G2766
- ECA248G0945
- ECA248G2670

Protein biosynthesis > aminoacyl-tRNA synthetase activities > serine-tRNA ligase (5):
- ECA232G4436
- ECA234G0311
- ECA246G0857
- ECA246G2160
- ECA246G3796

Protein biosynthesis > aminoacyl-tRNA synthetase activities > threonine-tRNA ligase (3):
- ECA234G3620
- ECA234G4010
- ECA240G3521

Protein biosynthesis > aminoacyl-tRNA synthetase activities > arginine-tRNA ligase (2):
ECA240G1136 ECA232G4989

Protein biosynthesis > aminoacyl-tRNA synthetase activities > tryptophan-tRNA ligase (2):
- ECA238G1984
- ECA246G2549

Protein biosynthesis > aminoacyl-tRNA synthetase activities > tyrosine-tRNA ligase (6):
ECA232G2232, ECA233G3576, ECA234G0431, ECA234G1375, ECA240G0438, ECA248G3421

Protein biosynthesis > aminoacyl-tRNA synthetase activities > valine-tRNA ligase (2):
- ECA240G2105
- ECA246G3910

Protein biosynthesis > aminoacyl-tRNA synthetase activities > asparagine-tRNA ligase (4):
ECA240G1278, ECA240G0176, ECA238G1281, ECA248G0673

Protein biosynthesis > aminoacyl-tRNA synthetase activities > aspartate-tRNA ligase (5):
- ECA248G0538
- ECA233G6085
- ECA247G1103
- ECA233G4634
- ECA240G1647

Protein biosynthesis > aminoacyl-tRNA synthetase activities > cysteine-tRNA ligase (3):
- ECA234G2058
- ECA234G1542
- ECA246G0048

Protein biosynthesis > aminoacyl-tRNA synthetase activities > glutamine-tRNA ligase (1):
- ECA233G2275

Protein biosynthesis > aminoacyl-tRNA synthetase activities > glutamate-tRNA ligase (2):
- ECA233G3220
- ECA248G0367

Protein biosynthesis > aminoacyl-tRNA synthetase activities > glutamyl-tRNA-dependent amidotransferase complex (3):
ECA233G3159, ECA246G5018, ECA248G0897

Protein biosynthesis > aminoacyl-tRNA synthetase activities > glycine-tRNA ligase (3):
ECA233G1476, ECA233G3858, ECA234G0959

Identifier: 17.2
Parent bin: Protein biosynthesis
Child terms with annotated genes: Protein biosynthesis > aminoacyl-tRNA synthetase activities > alanine-tRNA ligase (3); Protein biosynthesis > aminoacyl-tRNA synthetase activities > histidine-tRNA ligase (2); Protein biosynthesis > aminoacyl-tRNA synthetase activities > isoleucine-tRNA ligase (2); Protein biosynthesis > aminoacyl-tRNA synthetase activities > leucine-tRNA ligase (4); Protein biosynthesis > aminoacyl-tRNA synthetase activities > lysine-tRNA ligase (8); Protein biosynthesis > aminoacyl-tRNA synthetase activities > methionine-tRNA ligase (4); Protein biosynthesis > aminoacyl-tRNA synthetase activities > phenylalanine-tRNA ligase (2); Protein biosynthesis > aminoacyl-tRNA synthetase activities > phenylalanine-tRNA ligase heterodimer (2); Protein biosynthesis > aminoacyl-tRNA synthetase activities > proline-tRNA ligase (4); Protein biosynthesis > aminoacyl-tRNA synthetase activities > serine-tRNA ligase (5); Protein biosynthesis > aminoacyl-tRNA synthetase activities > threonine-tRNA ligase (3); Protein biosynthesis > aminoacyl-tRNA synthetase activities > arginine-tRNA ligase (2); Protein biosynthesis > aminoacyl-tRNA synthetase activities > tryptophan-tRNA ligase (2); Protein biosynthesis > aminoacyl-tRNA synthetase activities > tyrosine-tRNA ligase (6); Protein biosynthesis > aminoacyl-tRNA synthetase activities > valine-tRNA ligase (2); Protein biosynthesis > aminoacyl-tRNA synthetase activities > asparagine-tRNA ligase (4); Protein biosynthesis > aminoacyl-tRNA synthetase activities > aspartate-tRNA ligase (5); Protein biosynthesis > aminoacyl-tRNA synthetase activities > cysteine-tRNA ligase (3); Protein biosynthesis > aminoacyl-tRNA synthetase activities > glutamine-tRNA ligase (1); Protein biosynthesis > aminoacyl-tRNA synthetase activities > glutamate-tRNA ligase (2); Protein biosynthesis > aminoacyl-tRNA synthetase activities > glutamyl-tRNA-dependent amidotransferase complex (3); Protein biosynthesis > aminoacyl-tRNA synthetase activities > glycine-tRNA ligase (3)
